A KEGG organism pathway
Organism: Besnoitia besnoiti (Eukaryotes > Protists > Alveolates > Apicomplexans)
Derived from the reference map by orthology, which does not show that the pathway is active here.
Only part of this genome's gene assignments is listed here.

## Reaction sequence 1 (genes listed for only part of it)
(1) alpha-D-Glucose => alpha-D-Glucose 6-phosphate. ATP + alpha-D-Glucose <=> ADP + alpha-D-Glucose 6-phosphate (R01786, EC 2.7.1.1). Catalysed by hexokinase: BESB_048730.
(2) alpha-D-Glucose 6-phosphate <=> D-Glucose 1-phosphate. Reaction R00959.
(3) D-Glucose 1-phosphate <=> UDP-glucose. UTP + D-Glucose 1-phosphate <=> Diphosphate + UDP-glucose (R00289, EC 2.7.7.64). Catalysed by UDP-sugar pyrophosphorylase: BESB_039100.

## Reaction sequence 2 (genes listed for only part of it)
(1) D-Mannose => D-Mannose 6-phosphate. ATP + D-Mannose <=> ADP + D-Mannose 6-phosphate (R01326, EC 2.7.1.1). Catalysed by hexokinase: BESB_048730.
(2) D-Mannose 6-phosphate <=> D-Mannose 1-phosphate. Reaction R01818.
(3) D-Mannose 1-phosphate <=> GDP-mannose. GTP + D-Mannose 1-phosphate <=> Diphosphate + GDP-mannose (R00885, EC 2.7.7.13). Catalysed by mannose-1-phosphate guanylyltransferase: BESB_083990.

## Further reactions
  N-Acetyl-D-glucosamine 6-phosphate <=> N-Acetyl-alpha-D-glucosamine 1-phosphate (R08193, EC 5.4.2.3). Catalysed by phosphoacetylglucosamine mutase: BESB_048000.
  beta-L-Arabinose 1-phosphate <=> UDP-L-arabinose. UTP + beta-L-Arabinose 1-phosphate <=> Diphosphate + UDP-L-arabinose (R03077, EC 2.7.7.64). Catalysed by UDP-sugar pyrophosphorylase: BESB_039100.
  D-Glucuronate 1-phosphate <=> UDP-glucuronate. UTP + D-Glucuronate 1-phosphate <=> Diphosphate + UDP-glucuronate (R01381, EC 2.7.7.64). Catalysed by UDP-sugar pyrophosphorylase: BESB_039100.
  D-Glucosamine => D-Glucosamine 6-phosphate. ATP + D-Glucosamine <=> ADP + D-Glucosamine 6-phosphate (R01961, EC 2.7.1.1). Catalysed by hexokinase: BESB_048730.
  alpha-D-Galactose 1-phosphate <=> UDP-alpha-D-galactose. UTP + alpha-D-Galactose 1-phosphate <=> Diphosphate + UDP-alpha-D-galactose (R00502, EC 2.7.7.64). Catalysed by UDP-sugar pyrophosphorylase: BESB_039100.
  D-Fructose => D-Fructose 6-phosphate. ATP + D-Fructose <=> ADP + D-Fructose 6-phosphate (R00760, EC 2.7.1.1). Catalysed by hexokinase: BESB_048730.
  alpha-D-Xylose 1-phosphate <=> UDP-D-xylose. UTP + alpha-D-Xylose 1-phosphate <=> Diphosphate + UDP-D-xylose (R01471, EC 2.7.7.64). Catalysed by UDP-sugar pyrophosphorylase: BESB_039100.
  N-Acetyl-D-galactosamine => N-Acetyl-alpha-D-galactosamine 1-phosphate. N-Acetyl-D-galactosamine + ATP <=> N-Acetyl-alpha-D-galactosamine 1-phosphate + ADP (R08967, EC 2.7.1.157). Catalysed by N-acetylgalactosamine kinase: BESB_083020.

This pathway is Amino sugar and nucleotide sugar metabolism - Besnoitia besnoiti.
KEGG pathway bbes00520
Class: Metabolism > Glycan biosynthesis and metabolism

## Modules complete in this genome
  UDP-Glc biosynthesis, Glc => UDP-Glc (M00549)
  GDP-Man biosynthesis, Man => GDP-Man (M01015)
  GDP-Man biosynthesis, Fru-6P => GDP-Man (M01000)
